One subsystem of AGORA2 Blautia wexlerae ERR1022377, a genome-scale metabolic model of Blautia wexlerae ERR1022377, version 2.01: 25 reactions and 17 genes.

reaction | equation | compartment | EC | gene rule | PMID
Cobinamide adenyltransferase | ATP + Cobinamide + H+ <-> Adenosyl cobinamide + triphosphate(5-) | cytosol | 2.5.1.17 | ERR1022377.contigs.RAST.CDS.2116 | -
Adenosyl cobinamide kinase | Adenosyl cobinamide + ATP -> Adenosyl cobinamide phosphate + ADP + H+ | cytosol | 2.7.1.156 | ERR1022377.contigs.RAST.CDS.1820 | -
Adenosyl cobinamide phosphate guanyltransferase | Adenosyl cobinamide phosphate + GTP + H+ -> Adenosine-GDP-cobinamide + Diphosphate | cytosol | 2.7.1.156 | ERR1022377.contigs.RAST.CDS.1820 | -
Adenosylcobalamin 5-phosphate synthase | Adenosine-GDP-cobinamide + N1-(alpha-D-ribosyl)-5,6-dimethylbenzimidazole -> Adenosylcobalamin + GMP + H+ | cytosol | 3.1.3.73 | ERR1022377.contigs.RAST.CDS.1821 | -
Adenosyl cobinamide kinase (GTP) | Adenosyl cobinamide + GTP -> Adenosyl cobinamide phosphate + GDP + H+ | cytosol | 2.7.1.156 | ERR1022377.contigs.RAST.CDS.1820 | -
NADH cobIIalamin oxidoreductase | 2 Cob(I)alamin + H+ + NAD+ <-> 2 Cob(II)alamin + NADH | cytosol | 1.16.1.4 | ERR1022377.contigs.RAST.CDS.3199 | -
precorrin-8X methylmutase | cobalt-precorrin 8 <-> Cobyrinate | cytosol | 5.4.1.2 | ERR1022377.contigs.RAST.CDS.4036 | -
Oxygen Independent coproporphyrinogen-III oxidase | 2 S-Adenosyl-L-methionine + Coproporphyrinogen III -> 2 CO2 + 2 5-Deoxyadenosine + 2 L-methionine + Protoporphyrinogen IX | cytosol | 1.3.99.22 | - | -
cob(I)yrinic acid a,c-diamide adenosyltransferase | ATP + Cob(I)yrinate a,c diamide + H+ -> Adenosyl cobyrinate diamide + triphosphate(5-) | cytosol | 2.5.1.17 | ERR1022377.contigs.RAST.CDS.2116 | -
adenosylcobyric acid synthase (glutamine-hydrolysing) | Adenosyl cobyrinate diamide + 4 ATP + 4 L-glutamine + 4 H2O -> adenosyl-cobyric acid + 4 ADP + 4 L-glutamate + 4 H+ + 4 phosphate | cytosol | 6.3.5.10 | ERR1022377.contigs.RAST.CDS.4037 | -
adenosylcobinamide-phosphate synthase | adenosyl-cobyric acid + 1-Aminopropan-2-ol + ATP -> Adenosyl cobinamide + ADP + H+ + phosphate | cytosol | 6.3.1.10 | ERR1022377.contigs.RAST.CDS.4039 | -
adenosylcobinamide-phosphate synthase | adenosyl-cobyric acid + D-1-Aminopropan-2-ol O-phosphate + ATP -> Adenosyl cobinamide phosphate + ADP + H+ + phosphate | cytosol | 6.3.1.10 | ERR1022377.contigs.RAST.CDS.4039 | -
precorrin-3B C17-methyltransferase | S-Adenosyl-L-methionine + Precorrin 3B -> S-Adenosyl-L-homocysteine + 3 H+ + Precorrin 4 | cytosol | 2.1.1.131 | ERR1022377.contigs.RAST.CDS.4042 | -
S adenosyl L methionine precorrin 1 C methyltransferase | S-Adenosyl-L-methionine + Precorrin 1 <-> S-Adenosyl-L-homocysteine + dihydrosirohydrochlorin | cytosol | - | ERR1022377.contigs.RAST.CDS.4003 or ERR1022377.contigs.RAST.CDS.4005 | -
S adenosyl L methionine uroporphyrinogen III C methyltransferase | S-Adenosyl-L-methionine + Uroporphyrinogen III <-> S-Adenosyl-L-homocysteine + H+ + Precorrin 1 | cytosol | - | ERR1022377.contigs.RAST.CDS.4003 or ERR1022377.contigs.RAST.CDS.4005 | -
precorrin-2 C20-methyltransferase | S-Adenosyl-L-methionine + dihydrosirohydrochlorin -> S-Adenosyl-L-homocysteine + H+ + Precorrin 3 A | cytosol | 2.1.1.130 | ERR1022377.contigs.RAST.CDS.791 | -
precorrin-4 C11-methyltransferase | S-Adenosyl-L-methionine + Precorrin 4 -> S-Adenosyl-L-homocysteine + H+ + Precorrin 5 | cytosol | 2.1.1.133 | ERR1022377.contigs.RAST.CDS.4044 | -
precorrin-8X methylmutase | H+ + Precorrin 8 -> Hydrogenobyrinate | cytosol | 5.4.1.2 | ERR1022377.contigs.RAST.CDS.4036 | -
alpha-ribazole 5-phosphate phosphatase | N1-(5-Phospho-alpha-D-ribosyl)-5,6-dimethylbenzimidazole + H2O -> phosphate + N1-(alpha-D-ribosyl)-5,6-dimethylbenzimidazole | cytosol | 3.1.3.- | ERR1022377.contigs.RAST.CDS.1523 | -
sirohydrochlorin cobaltochelatase, irreversible | Co2+ + sirohydrochlorin -> cobalt-precorrin 2 + H+ | cytosol | 4.99.1.3 | ERR1022377.contigs.RAST.CDS.2631 or ERR1022377.contigs.RAST.CDS.1867 or ERR1022377.contigs.RAST.CDS.1868 | -
precorrin-2 C20-methyltransferase | S-Adenosyl-L-methionine + cobalt-precorrin 2 -> S-Adenosyl-L-homocysteine + cobalt-precorrin 3 + H+ | cytosol | 2.1.1.130 | ERR1022377.contigs.RAST.CDS.791 | -
precorrin-3B C17-methyltransferase | S-Adenosyl-L-methionine + cobalt-precorrin 3 -> S-Adenosyl-L-homocysteine + cobalt-precorrin 4 | cytosol | 2.1.1.131 | ERR1022377.contigs.RAST.CDS.4042 | -
precorrin-4 C11-methyltransferase | S-Adenosyl-L-methionine + cobalt-precorrin 4 -> S-Adenosyl-L-homocysteine + cobalt-precorrin 5 + H+ | cytosol | 2.1.1.133 | ERR1022377.contigs.RAST.CDS.4044 | -
sirohydrochlorin ferrochelatase | Fe2+ + sirohydrochlorin -> 3 H+ + Siroheme | cytosol | 2.1.1.107, 1.3.1.76, 4.99.1.4 | ERR1022377.contigs.RAST.CDS.2631 or ERR1022377.contigs.RAST.CDS.4005 | -
threonine-phosphate decarboxylase | H+ + L-Threonine O-3-phosphate -> D-1-Aminopropan-2-ol O-phosphate + CO2 | cytosol | 4.1.1.81 | ERR1022377.contigs.RAST.CDS.4038 | -

Subsystem: Vitamin B12 metabolism